# RNA biosynthesis > RNA polymerase II-dependent transcription > transcription co-activation > MEDIATOR complex > tail module > component MED14

Organism: Brassica napus
Source: MapMan bin assignment (PLAZA 5.0)

Genes assigned to this bin (2):
- A05p42820
- C05p62540

Identifier: 15.3.4.4.3.4
Parent bin: RNA biosynthesis > RNA polymerase II-dependent transcription > transcription co-activation > MEDIATOR complex > tail module
